A KEGG organism pathway
Organism: Pseudobacter ginsenosidimutans (Prokaryotes > Bacteria > Bacteroidota > Pseudobacter)
Projected from a reference pathway through KEGG orthologs, so not all of it need apply to this organism.

[Reaction sequence 1]
Step 1: L-Valine <=> 3-Methyl-2-oxobutanoic acid. L-Valine + 2-Oxoglutarate <=> 3-Methyl-2-oxobutanoic acid + L-Glutamate (R01214, EC 2.6.1.42). Catalysed by branched-chain amino acid aminotransferase: FSB84_12840, FSB84_29650.
Step 2: 3-Methyl-2-oxobutanoic acid => 2-Dehydropantoate. 5,10-Methylenetetrahydrofolate + 3-Methyl-2-oxobutanoic acid + H2O <=> Tetrahydrofolate + 2-Dehydropantoate (R01226, EC 2.1.2.11). Catalysed by 3-methyl-2-oxobutanoate hydroxymethyltransferase: panB (FSB84_23550).
Step 3: 2-Dehydropantoate <=> (R)-Pantoate. (R)-Pantoate + NADP+ <=> 2-Dehydropantoate + NADPH + H+ (R02472, EC 1.1.1.169). Catalysed by 2-dehydropantoate 2-reductase: FSB84_11440.
Step 4: New starting compound: L-Aspartate => beta-Alanine. L-Aspartate <=> beta-Alanine + CO2 (R00489, EC 4.1.1.11). Catalysed by aspartate 1-decarboxylase: FSB84_25715.
Step 5: (R)-Pantoate + beta-Alanine => Pantothenate. ATP + (R)-Pantoate + beta-Alanine <=> AMP + Diphosphate + Pantothenate (R02473, EC 6.3.2.1). Catalysed by pantoate--beta-alanine ligase: FSB84_25710.

[Reaction sequence 2]
Step 1: Pantothenate => D-4'-Phosphopantothenate. ATP + Pantothenate <=> ADP + D-4'-Phosphopantothenate (R03018, EC 2.7.1.33). Catalysed by type III pantothenate kinase: FSB84_05885.
Step 2: D-4'-Phosphopantothenate => (R)-4'-Phosphopantothenoyl-L-cysteine. CTP + D-4'-Phosphopantothenate + L-Cysteine <=> CMP + Diphosphate + (R)-4'-Phosphopantothenoyl-L-cysteine (R04231, EC 6.3.2.5). Catalysed by phosphopantothenoylcysteine decarboxylase / phosphopantothenate---cysteine ligase: coaBC (FSB84_01860).
Step 3: (R)-4'-Phosphopantothenoyl-L-cysteine => Pantetheine 4'-phosphate. (R)-4'-Phosphopantothenoyl-L-cysteine <=> Pantetheine 4'-phosphate + CO2 (R03269, EC 4.1.1.36). Catalysed by phosphopantothenoylcysteine decarboxylase / phosphopantothenate---cysteine ligase: coaBC.
Step 4: Pantetheine 4'-phosphate <=> Dephospho-CoA. ATP + Pantetheine 4'-phosphate <=> Diphosphate + Dephospho-CoA (R03035, EC 2.7.7.3). Catalysed by pantetheine-phosphate adenylyltransferase: coaD (FSB84_26300).
Step 5: Dephospho-CoA => CoA. ATP + Dephospho-CoA <=> ADP + CoA (R00130, EC 2.7.1.24). Catalysed by dephospho-CoA kinase: FSB84_27910.

[Further reactions]
3-Aminopropanal => beta-Alanine. 3-Aminopropanal + NAD+ + H2O <=> beta-Alanine + NADH + H+ (R00904, EC 1.2.1.3). Catalysed by aldehyde dehydrogenase (NAD+): FSB84_05415.
Acyl-carrier protein => Pantetheine 4'-phosphate + Apo-[acyl-carrier protein]. Acyl-carrier protein + H2O <=> Pantetheine 4'-phosphate + Apo-[acyl-carrier protein] (R01623, EC 3.1.4.14). Catalysed by acyl carrier protein phosphodiesterase: FSB84_05625.
Pyruvate => (S)-2-Acetolactate. (S)-2-Acetolactate + CO2 <=> 2 Pyruvate (R00226, EC 2.2.1.6). Catalysed by acetolactate synthase I/II/III large subunit: ilvB (FSB84_12850); acetolactate synthase I/III small subunit: ilvN (FSB84_12855).
(S)-2-Acetolactate => (R)-2,3-Dihydroxy-3-methylbutanoate. (R)-2,3-Dihydroxy-3-methylbutanoate + NADP+ <=> (S)-2-Acetolactate + NADPH + H+ (R04439, EC 1.1.1.86). Catalysed by ketol-acid reductoisomerase: ilvC (FSB84_12860).
(R)-2,3-Dihydroxy-3-methylbutanoate => 3-Methyl-2-oxobutanoic acid. (R)-2,3-Dihydroxy-3-methylbutanoate <=> 3-Methyl-2-oxobutanoic acid + H2O (R04441, EC 4.2.1.9). Catalysed by dihydroxy-acid dehydratase: ilvD (FSB84_12845).
Pantetheine => Pantetheine 4'-phosphate. ATP + Pantetheine <=> ADP + Pantetheine 4'-phosphate (R02971, EC 2.7.1.33). Catalysed by type III pantothenate kinase: FSB84_05885.
N-((R)-Pantothenoyl)-L-cysteine => (R)-4'-Phosphopantothenoyl-L-cysteine. ATP + N-((R)-Pantothenoyl)-L-cysteine <=> ADP + (R)-4'-Phosphopantothenoyl-L-cysteine (R04391, EC 2.7.1.33). Catalysed by type III pantothenate kinase: FSB84_05885.

This pathway is Pantothenate and CoA biosynthesis - Pseudobacter ginsenosidimutans.
KEGG pathway pgo00770
Class: Metabolism > Metabolism of cofactors and vitamins

[Modules complete in this genome]
Valine/isoleucine biosynthesis, pyruvate => valine / 2-oxobutanoate => isoleucine (M00019)
Pantothenate biosynthesis, valine/L-aspartate => pantothenate (M00119)
Coenzyme A biosynthesis, pantothenate => CoA (M00120)
